Linoleic acid metabolism in Psychrobacter cryohalolentis (strain K5)
Subsystem of Path2Models BMID000000141879, a genome-scale metabolic model of Psychrobacter cryohalolentis (strain K5). It holds 2 reactions and 2 genes.
The model assigns no subsystems; reactions are grouped by the KEGG pathway of their KEGG reaction, so a group may be only a fragment of its pathway. Arrows are two-way because the pipeline did not curate directions.

1. Linoleoyl-CoA,hydrogen-donor:oxygen oxidoreductase, EC 1.14.19.-, 1.14.19.3
   2 H2O + gamma-linolenate + an oxidized electron acceptor ⇌ AH2 + linoleate + dioxygen  (intracellular)
   Genes: MetaCyc_GHE9_145_MONOMER

2. Phosphatidylcholine 2-acylhydrolase, EC 3.1.1.4
   linoleate + 1-acylglycerophosphocholine ⇌ a 1,2-diacyl-sn-glycero-3-phosphocholine + H2O  (intracellular)
   Genes: PCRYO_RS01365 [Pcryo_0260]

Genes: PCRYO_RS01365, MetaCyc_GHE9_145_MONOMER